Cell division > plastid division > contractile complex > ARC5-recruitment factor (PDV)
Spirodela polyrhiza, MapMan bin assignment (MapMan store resource 545)

Identifier: 13.5.1.4
Parent bin: Cell division > plastid division > contractile complex

Genes assigned to this bin (3):
- spipo26g0011700
- spipo8g0045000
- spipo3g0111900
